CTP biosynthesis via salvage pathway in Paenibacillus prosopidis

Class: Pyrimidine metabolism. Proteins placed by automatic annotation (unreviewed entries).

Sub-pathway: CTP from cytidine
Step 1 of 3: uridine/cytidine kinase (EC 2.7.1.48). Genes: udk (DFP97_11776, A0A368VNB3)
  uridine + ATP = UMP + ADP + H(+) [RHEA:16825]
  cytidine + ATP = CMP + ADP + H(+) [RHEA:24674]
